Organism: Fusarium culmorum. Proteins placed by automatic annotation (unreviewed entries).

Sub-pathway: UDP-alpha-D-xylose from UDP-alpha-D-glucuronate
Step 1 of 1: UDP-glucuronate decarboxylase (EC 4.1.1.35). Genes: FCULG_00005153 (A0A2T4HBQ4)
  UDP-alpha-D-glucuronate + H(+) = UDP-alpha-D-xylose + CO2 [RHEA:23916]

Pathway: UDP-alpha-D-xylose biosynthesis (nucleotide-sugar biosynthesis) in Fusarium culmorum.
